One subsystem of AGORA2 Burkholderia cenocepacia MC0 3, a genome-scale metabolic model of Burkholderia cenocepacia MC0 3, version 2.01: 3 reactions and 6 genes.

1. 3-Sulfoalanine Carboxy-Lyase, EC 4.1.1.15, 4.1.1.29
   L-cysteate(1-) + H+ => CO2 + Taurine  (cytosol)
   Genes: WP_012338448.1 or BCENMC03_RS17780 or BCENMC03_RS12370

2. L-arginine:taurine amidinotransferase
   L-arginine + Taurine <=> Ornithine + Taurocyamine  (cytosol)
   Genes: WP_012328950.1 or BCENMC03_RS11960

3. Hypotaurine:NAD+ Oxidoreductase
   H2O + Hypotaurine + NAD+ <=> H+ + NADH + Taurine  (cytosol)
   Genes: WP_012329382.1

Subsystem: Taurine and hypotaurine metabolism